Organism: Oceanobacillus limi. Proteins placed by automatic annotation (unreviewed entries).

Sub-pathway: sn-glycerol 3-phosphate from glycerol
Step 1 of 1: glycerol kinase (EC 2.7.1.30). Genes: glpK (SAMN05216389_103109, A0A1I0A8N8), glpK (SAMN05216389_105177, A0A1I0BTW8)
  glycerol + ATP = sn-glycerol 3-phosphate + ADP + H(+) [RHEA:21644]

Sub-pathway: glycerone phosphate from sn-glycerol 3-phosphate (anaerobic route)
Step 1 of 1: glycerol-3-phosphate dehydrogenase (EC 1.1.5.3). Genes: SAMN05216389_103108 (A0A1I0A7A3), SAMN05216389_103186 (A0A1I0ACN9), SAMN05216389_105178 (A0A1I0BTR4)
  a quinone + sn-glycerol 3-phosphate = dihydroxyacetone phosphate + a quinol [RHEA:18977]

Pathway: glycerol degradation via glycerol kinase pathway (polyol metabolism) in Oceanobacillus limi.
